DUMP biosynthesis in Boudabousia marimammalium

Class: Pyrimidine metabolism. Proteins placed by automatic annotation (unreviewed entries).

Sub-pathway: dUMP from dCTP
Step 1 of 1: dCTP deaminase (dUMP-forming) (EC 3.5.4.30). Genes: dcd (BM477_07160, A0A1Q5PKI1)
  dCTP + 2 H2O = dUMP + NH4(+) + diphosphate [RHEA:19205]
